# Glycerophospholipid metabolism - Neisseria weixii
KEGG pathway nwx00564
Organism: Neisseria weixii (Prokaryotes > Bacteria > Betaproteobacteria > Neisseria)
Derived from the reference map by orthology, which does not show that the pathway is active here.
Class: Metabolism > Lipid metabolism

Phosphatidylethanolamine (PE) biosynthesis, PA => PS => PE (module M00093, partly present):
1) Phosphatidate => CDP-diacylglycerol. Reaction R01799. No gene is listed for this step.
2) CDP-diacylglycerol => Phosphatidylserine. CDP-diacylglycerol + L-Serine <=> CMP + Phosphatidylserine (R01800, EC 2.7.8.8). Catalysed by CDP-diacylglycerol---serine O-phosphatidyltransferase: pssA (CGZ65_03285).
3) Phosphatidylserine => Phosphatidylethanolamine. Phosphatidylserine <=> Phosphatidylethanolamine + CO2 (R02055, EC 4.1.1.65). Catalysed by phosphatidylserine decarboxylase: CGZ65_04030.

Further reactions:
- 1,2-Diacyl-sn-glycerol => Phosphatidate. ATP + 1,2-Diacyl-sn-glycerol <=> ADP + Phosphatidate (R02240, EC 2.7.1.107). Catalysed by diacylglycerol kinase (ATP): CGZ65_07470.
- sn-Glycerol 3-phosphate <=> Glycerone phosphate. sn-Glycerol 3-phosphate + NAD+ <=> Glycerone phosphate + NADH + H+ (R00842, EC 1.1.1.94). Catalysed by glycerol-3-phosphate dehydrogenase (NAD(P)+): CGZ65_11985.
- 1-Acyl-sn-glycerol 3-phosphate => Phosphatidate. Phosphatidate + CoA <=> 1-Acyl-sn-glycerol 3-phosphate + Acyl-CoA (R02241, EC 2.3.1.51). Catalysed by 1-acyl-sn-glycerol-3-phosphate acyltransferase: CGZ65_06415, CGZ65_11965.
- sn-Glycerol 3-phosphate <=> Glycerone phosphate. sn-Glycerol 3-phosphate + NADP+ <=> Glycerone phosphate + NADPH + H+ (R00844, EC 1.1.1.94). Catalysed by glycerol-3-phosphate dehydrogenase (NAD(P)+): CGZ65_11985.
- sn-Glycerol 3-phosphate => CDP-glycerol. CTP + sn-Glycerol 3-phosphate <=> Diphosphate + CDP-glycerol (R00856, EC 2.7.7.39). Catalysed by glycerol-3-phosphate cytidylyltransferase: tagD (CGZ65_01515).
- CDP-diacylglycerol => Phosphatidylglycerophosphate. CDP-diacylglycerol + sn-Glycerol 3-phosphate <=> CMP + Phosphatidylglycerophosphate (R01801, EC 2.7.8.5). Catalysed by CDP-diacylglycerol---glycerol-3-phosphate 3-phosphatidyltransferase: pgsA (CGZ65_03695).
- Phosphatidylglycerophosphate => Phosphatidylglycerol. Phosphatidylglycerophosphate + H2O <=> Phosphatidylglycerol + Orthophosphate (R02029, EC 3.1.3.27). Catalysed by phosphatidylglycerophosphatase A: CGZ65_10095.
